L-valine biosynthesis in Candidimonas nitroreducens

Class: Amino-acid biosynthesis. Proteins placed by automatic annotation (unreviewed entries).

Sub-pathway: L-valine from pyruvate
Step 1 of 4: acetolactate synthase (EC 2.2.1.6). Genes: ilvB (CEY11_17935, A0A225M629), CEY11_17930 (A0A225M6M5), ilvB (CEY11_05420, A0A225MRC2)
  2 pyruvate + H(+) = (2S)-2-acetolactate + CO2 [RHEA:25249]
Step 2 of 4: ketol-acid reductoisomerase (NADP(+)) (EC 1.1.1.86); ketol-acid reductoisomerase [NAD(P)(+)] (EC 1.1.1.383). Genes: ilvC (CEY11_17925, A0A225M5Z9)
  (2R)-2,3-dihydroxy-3-methylbutanoate + NADP(+) = (2S)-2-acetolactate + NADPH + H(+) [RHEA:22068]
  (2R,3R)-2,3-dihydroxy-3-methylpentanoate + NADP(+) = (S)-2-ethyl-2-hydroxy-3-oxobutanoate + NADPH + H(+) [RHEA:13493]
Step 3 of 4: dihydroxy-acid dehydratase (EC 4.2.1.9). Genes: ilvD (CEY11_18680, A0A225MBA9), ilvD (CEY11_05140, A0A225MR29)
  (2R)-2,3-dihydroxy-3-methylbutanoate = 3-methyl-2-oxobutanoate + H2O [RHEA:24809]
  (2R,3R)-2,3-dihydroxy-3-methylpentanoate = (S)-3-methyl-2-oxopentanoate + H2O [RHEA:27694]
Step 3 of 4: dihydroxy-acid dehydratase (EC 4.2.1.9). Genes: ilvD (CEY11_00100, A0A225N2U2)
  (2R,3R)-2,3-dihydroxy-3-methylpentanoate = (S)-3-methyl-2-oxopentanoate + H2O [RHEA:27694]
  (2R)-2,3-dihydroxy-3-methylbutanoate = 3-methyl-2-oxobutanoate + H2O [RHEA:24809]
Step 4 of 4: branched-chain-amino-acid transaminase (EC 2.6.1.42). Genes: ilvE (CEY11_07885, A0A225MKN9)
  L-valine + 2-oxoglutarate = 3-methyl-2-oxobutanoate + L-glutamate [RHEA:24813]
  L-leucine + 2-oxoglutarate = 4-methyl-2-oxopentanoate + L-glutamate [RHEA:18321]
  L-isoleucine + 2-oxoglutarate = (S)-3-methyl-2-oxopentanoate + L-glutamate [RHEA:24801]
